# Cell cycle organisation > mitosis and meiosis > chromosome segregation > prospindle assembly factor (TPX2)

Organism: Coffea canephora
Source: MapMan bin assignment (PLAZA 5.0)

Genes assigned to this bin (1):
- Cc05_g07520

Identifier: 13.3.2.1
Parent bin: Cell cycle organisation > mitosis and meiosis > chromosome segregation
